Glycine biosynthesis in Archaeoglobus profundus DSM 5631

Class: Amino-acid biosynthesis. Proteins placed by automatic annotation (unreviewed entries).

Sub-pathway: glycine from L-serine
Step 1 of 1. Genes: glyA (Arcpr_0687, D2RHH6)
  5,10-methylenetetrahydromethanopterin + glycine + H2O = 5,6,7,8-tetrahydromethanopterin + L-serine [RHEA:47104]
